One subsystem of EMBL GEMs Corynebacterium sputi DSM 45148, a genome-scale metabolic model of Corynebacterium sputi DSM 45148: 7 reactions and 7 genes.
The model file names no subsystems; reactions are grouped by the subsystem or pathway that their identifiers have in BiGG, VMH, KEGG or MetaCyc, so a group may be only a fragment of its pathway.

- 4-Hydroxybenzoate + H+ + NADPH + O2 => H2O + NADP+ + 3,4-Dihydroxybenzoate in the cytosol. 4 hydroxybenzoate NADPHoxygen oxidoreductase  3 hydroxylating (EC 1.14.13.33), encoded by WP_027019112.1.
- O2 + 3,4-Dihydroxybenzoate => 2 H+ + Cis,cis-Butadiene-1,2,4-tricarboxylate in the cytosol. Protocatechuate 3 4 dioxygenase (EC 1.13.11.3), encoded by WP_027019115.1 and WP_027019116.1.
- H+ + Cis,cis-Butadiene-1,2,4-tricarboxylate => 4-Carboxymuconolactone in the cytosol. MUCCY kt (EC 5.5.1.2), encoded by WP_027019114.1.
- H+ + 4-Carboxymuconolactone => CO2 + 5-Oxo-4,5-dihydrofuran-2-acetate in the cytosol. 4CMLCL kt (EC 4.1.1.44), encoded by WP_027019113.1.
- H2O + 5-Oxo-4,5-dihydrofuran-2-acetate => H+ + 3-Oxoadipate in the cytosol. 3-oxoadipate enol-lactone hydrolase (EC 3.1.1.24), encoded by WP_027019103.1.
- Succinyl-CoA + 3-Oxoadipate => 3-Oxoadipyl-CoA + Succinate in the cytosol. 3-oxoadipate CoA-transferase (EC 2.8.3.6), no gene assigned.
- 3-Dehydroshikimate => H2O + 3,4-Dihydroxybenzoate in the cytosol. Dehydroshikimate dehydratase (EC 4.2.1.118), encoded by WP_027019111.1.

Subsystem: Aromatic Compounds Degradation, B Ketoadipate pathway